XMP biosynthesis via de novo pathway in Methylovulum psychrotolerans

Class: Purine metabolism. Proteins placed by automatic annotation (unreviewed entries).

Sub-pathway: XMP from IMP
Step 1 of 1: IMP dehydrogenase (EC 1.1.1.205). Genes: guaB (AADEFJLK_01854, A0A1Z4C080)
  IMP + NAD(+) + H2O = XMP + NADH + H(+) [RHEA:11708]
